One subsystem of EMBL GEMs Corynebacterium maris DSM 45190, a genome-scale metabolic model of Corynebacterium maris DSM 45190: 8 reactions and 9 genes.
The model file names no subsystems; reactions are grouped by the subsystem or pathway that their identifiers have in BiGG, VMH, KEGG or MetaCyc, so a group may be only a fragment of its pathway.

1. Alanine racemase, EC 5.1.1.1
   L-Alanine <-> D-Alanine  (cytosol)
   Genes: WP_020933991.1

2. D-Amino acid dehydrogenase, EC 1.4.99.1
   D-Alanine + FAD + H2O -> FADH2 + Ammonium + Pyruvate  (cytosol)
   Genes: WP_041631843.1

3. L-alanine transaminase, EC 2.6.1.2
   2-Oxoglutarate + L-Alanine <-> L-Glutamate + Pyruvate  (cytosol)
   Genes: WP_020934453.1

4. Aspartate transaminase, EC 2.6.1.1
   2-Oxoglutarate + L-Aspartate <-> L-Glutamate + Oxaloacetate  (cytosol)
   Genes: WP_020935772.1 or WP_041632347.1

5. L-asparaginase, EC 3.5.1.38
   L-Asparagine + H2O -> L-Aspartate + Ammonium  (cytosol)
   Genes: WP_041632243.1

6. Asparagine synthase (glutamine-hydrolysing), EC 6.3.5.4
   L-Aspartate + ATP + L-Glutamine + H2O -> AMP + L-Asparagine + L-Glutamate + H+ + Diphosphate  (cytosol)
   Genes: WP_020935195.1

7. L-aspartate oxidase, EC 1.4.3.2
   L-Aspartate + H2O + O2 -> Hydrogen peroxide + Ammonium + Oxaloacetate  (cytosol)
   Genes: WP_020935129.1

8. L-aspartase, EC 4.3.1.1
   L-Aspartate -> Fumarate + Ammonium  (cytosol)
   Genes: WP_020934776.1

Subsystem: Alanine and Aspartate Metabolism